RNA biosynthesis > DNA-dependent RNA polymerase (Pol) complexes > Pol II catalytic components > subunit 2
Brassica rapa, MapMan bin assignment (PLAZA 5.0)

Identifier: 15.1.2.2
Parent bin: RNA biosynthesis > DNA-dependent RNA polymerase (Pol) complexes > Pol II catalytic components

Genes assigned to this bin (4):
BraA01t01245Z, BraA03t14364Z, BraA08t33480Z, BraA08t33520Z
